Glycogen degradation in Gibbsiella quercinecans

Class: Glycan degradation. Proteins placed by automatic annotation (unreviewed entries).

Other members. Genes: glgX (AWC35_12565, A0A250B1Q2)
